Organism: Punica granatum
Source: MapMan bin assignment (PLAZA 5.0)

Genes assigned to this bin (1):
- PGR044G1262

MapMan bin: Coenzyme metabolism > coenzyme A biosynthesis > phosphopantothenoylcysteine synthetase
Identifier: 7.4.3
Parent bin: Coenzyme metabolism > coenzyme A biosynthesis
